Pathway: C5-Branched dibasic acid metabolism - Barnesiella viscericola
KEGG pathway bvs00660
Organism: Barnesiella viscericola (Prokaryotes > Bacteria > Bacteroidota > Barnesiella)
Derived from the reference map by orthology, which does not show that the pathway is active here.
Only part of this genome's gene assignments is listed here.
Class: Metabolism > Carbohydrate metabolism

## Isoleucine biosynthesis, pyruvate => 2-oxobutanoate (module M00535, complete in this genome)
Step 1: Pyruvate => (R)-2-Methylmalate. Acetyl-CoA + Pyruvate + H2O <=> (R)-2-Methylmalate + CoA (R07399, EC 2.3.3.21). Catalysed by (R)-citramalate synthase: BARVI_00530.
Step 2: (R)-2-Methylmalate <=> 2-Methylmaleate. (R)-2-Methylmalate <=> 2-Methylmaleate + H2O (R03896, EC 4.2.1.35). Catalysed by 3-isopropylmalate/(R)-2-methylmalate dehydratase large subunit: BARVI_00540; 3-isopropylmalate/(R)-2-methylmalate dehydratase small subunit: BARVI_00535.
Step 3: 2-Methylmaleate <=> D-erythro-3-Methylmalate. 2-Methylmaleate + H2O <=> D-erythro-3-Methylmalate (R03898, EC 4.2.1.35). Catalysed by 3-isopropylmalate/(R)-2-methylmalate dehydratase large subunit: BARVI_00540; 3-isopropylmalate/(R)-2-methylmalate dehydratase small subunit: BARVI_00535.
Step 4: D-erythro-3-Methylmalate <=> 2-Oxobutanoate. 2-Oxobutanoate + CO2 + NADH + H+ <=> D-erythro-3-Methylmalate + NAD+ (R00994, EC 1.1.1.85). Catalysed by 3-isopropylmalate dehydrogenase: BARVI_00525.

## Further reactions
  Pyruvate => (S)-2-Acetolactate. (S)-2-Acetolactate + CO2 <=> 2 Pyruvate (R00226, EC 2.2.1.6). Catalysed by acetolactate synthase I/II/III large subunit: BARVI_03490; acetolactate synthase I/III small subunit: BARVI_03495.

## Modules complete in this genome
  Isoleucine biosynthesis, pyruvate => 2-oxobutanoate (M00535)
